# Chromatin organisation > post-translational histone modification > histone lysine methylation > COMPASS histone trimethylation complex

Organism: Solanum lycopersicum
Source: MapMan bin assignment (PLAZA 5.0)

Chromatin organisation > post-translational histone modification > histone lysine methylation > COMPASS histone trimethylation complex > component ASH2 (1):
Solyc11g065370.3

Chromatin organisation > post-translational histone modification > histone lysine methylation > COMPASS histone trimethylation complex > component RBL (1):
- LOC101252723 (protein RBL)

Chromatin organisation > post-translational histone modification > histone lysine methylation > COMPASS histone trimethylation complex > component WDR5 (2):
LOC101249316, LOC101258184

Chromatin organisation > post-translational histone modification > histone lysine methylation > COMPASS histone trimethylation complex > auxiliary component S2Lb (1):
- LOC101258611 (ubiquitin ligase complex subunit 1-like)

Identifier: 12.3.3.1
Parent bin: Chromatin organisation > post-translational histone modification > histone lysine methylation
Child terms with annotated genes: Chromatin organisation > post-translational histone modification > histone lysine methylation > COMPASS histone trimethylation complex > component ASH2 (1); Chromatin organisation > post-translational histone modification > histone lysine methylation > COMPASS histone trimethylation complex > component RBL (1); Chromatin organisation > post-translational histone modification > histone lysine methylation > COMPASS histone trimethylation complex > component WDR5 (2); Chromatin organisation > post-translational histone modification > histone lysine methylation > COMPASS histone trimethylation complex > auxiliary component S2Lb (1)
